RNA processing > organelle machinery > pre-mRNA splicing > mitochondrial RNA splicing > group-II intron splicing > splicing factor (mPTH)
Lonicera japonica, MapMan bin assignment (PLAZA 5.0)

Identifier: 16.11.4.2.1.9
Parent bin: RNA processing > organelle machinery > pre-mRNA splicing > mitochondrial RNA splicing > group-II intron splicing

Genes assigned to this bin (1):
- Lj2A730G36
